(S)-3-hydroxy-3-methylglutaryl-CoA degradation in Shewanella canadensis

Class: Metabolic intermediate metabolism. Proteins placed by automatic annotation (unreviewed entries).

Sub-pathway: acetoacetate from (S)-3-hydroxy-3-methylglutaryl-CoA
Step 1 of 1: hydroxymethylglutaryl-CoA lyase (EC 4.1.3.4). Genes: EKG38_13330 (A0A3S0IS78)
  (3S)-3-hydroxy-3-methylglutaryl-CoA = acetoacetate + acetyl-CoA [RHEA:24404]
